L-threonine biosynthesis in Larkinella terrae

Class: Amino-acid biosynthesis. Proteins placed by automatic annotation (unreviewed entries).

Sub-pathway: L-threonine from L-aspartate
Step 1 of 5: aspartate kinase (EC 2.7.2.4). Genes: GJJ30_07305 (A0A7K0EH18), GJJ30_19980 (A0A7K0EPV4)
  L-aspartate + ATP = 4-phospho-L-aspartate + ADP [RHEA:23776]
Step 1 of 5: aspartate kinase (EC 2.7.2.4); homoserine dehydrogenase (EC 1.1.1.3). Genes: thrA (GJJ30_11100, A0A7K0EK41)
  L-aspartate + ATP = 4-phospho-L-aspartate + ADP [RHEA:23776]
  L-homoserine + NAD(+) = L-aspartate 4-semialdehyde + NADH + H(+) [RHEA:15757]
  L-homoserine + NADP(+) = L-aspartate 4-semialdehyde + NADPH + H(+) [RHEA:15761]
Step 2 of 5: aspartate-semialdehyde dehydrogenase (EC 1.2.1.11). Genes: asd (GJJ30_07845, A0A7K0EH81)
  L-aspartate 4-semialdehyde + phosphate + NADP(+) = 4-phospho-L-aspartate + NADPH + H(+) [RHEA:24284]
Step 4 of 5: homoserine kinase (EC 2.7.1.39). Genes: thrB (GJJ30_11095, A0A7K0EJA0)
  L-homoserine + ATP = O-phospho-L-homoserine + ADP + H(+) [RHEA:13985]
Step 5 of 5: threonine synthase (EC 4.2.3.1). Genes: thrC (GJJ30_07065, A0A7K0EHV5)
  O-phospho-L-homoserine + H2O = L-threonine + phosphate [RHEA:10840]
